L-threonine biosynthesis in Hibiscus syriacus

Class: Amino-acid biosynthesis. Proteins placed by automatic annotation (unreviewed entries).

Sub-pathway: L-threonine from L-aspartate
Step 1 of 5: aspartate kinase (EC 2.7.2.4). Genes: F3Y22_tig00110940pilonHSYRG00560 (A0A6A2ZCG0), F3Y22_tig00110783pilonHSYRG00194 (A0A6A2ZT26), F3Y22_tig00110328pilonHSYRG01210 (A0A6A3AZE9), F3Y22_tig00110059pilonHSYRG00100 (A0A6A3BMM0), F3Y22_tig00000466pilonHSYRG00001 (A0A6A3D5E6)
  L-aspartate + ATP = 4-phospho-L-aspartate + ADP [RHEA:23776]
Step 1 of 5: aspartate kinase (EC 2.7.2.4); homoserine dehydrogenase (EC 1.1.1.3). Genes: F3Y22_tig00112000pilonHSYRG00295 (A0A6A2X792), F3Y22_tig00110596pilonHSYRG00032 (A0A6A3A7M7)
  L-aspartate + ATP = 4-phospho-L-aspartate + ADP [RHEA:23776]
  L-homoserine + NADP(+) = L-aspartate 4-semialdehyde + NADPH + H(+) [RHEA:15761]
Step 2 of 5: aspartate-semialdehyde dehydrogenase (EC 1.2.1.11). Genes: F3Y22_tig00110384pilonHSYRG00408 (A0A6A3AX10), F3Y22_tig00110156pilonHSYRG00435 (A0A6A3BJB3), F3Y22_tig00010263pilonHSYRG00113 (A0A6A3CBL5)
  L-aspartate 4-semialdehyde + phosphate + NADP(+) = 4-phospho-L-aspartate + NADPH + H(+) [RHEA:24284]
Step 3 of 5: homoserine dehydrogenase (EC 1.1.1.3). Genes: F3Y22_tig00110954pilonHSYRG00121 (A0A6A2ZA89), F3Y22_tig00000991pilonHSYRG00161 (A0A6A3D327)
  L-homoserine + NADP(+) = L-aspartate 4-semialdehyde + NADPH + H(+) [RHEA:15761]
Step 4 of 5: homoserine kinase (EC 2.7.1.39). Genes: F3Y22_tig00111834pilonHSYRG00079 (A0A6A2XB36), F3Y22_tig00110109pilonHSYRG00198 (A0A6A3BLP9)
  L-homoserine + ATP = O-phospho-L-homoserine + ADP + H(+) [RHEA:13985]
Step 5 of 5: threonine synthase (EC 4.2.3.1). Genes: F3Y22_tig00111640pilonHSYRG00194 (A0A6A2XZF5), F3Y22_tig00111238pilonHSYRG00249 (A0A6A2YU27), F3Y22_tig00110201pilonHSYRG00234 (A0A6A3BAX3)
  O-phospho-L-homoserine + H2O = L-threonine + phosphate [RHEA:10840]
